# Sppl2b
Organism: Mus musculus (translated from human by orthology)
Evidence: text mining, prediction, high-throughput screens or automatic expansion of pathway diagrams; not curated as such by hand
Identifier: Q3TD49
Protein name: Signal peptide peptidase-like 2B

Text-mined or predicted regulation:
Transcription factors without a cited paper, each regulates transcription of Sppl2b: Mbd2 [HOCOMOCO, ReMap, DoRothEA confidence C]; Myc, Nrf1 [ENCODE-proximal]; Nr2c2 [JASPAR, ReMap, DoRothEA confidence C]; Sox9 [ReMap, DoRothEA confidence D]